MapMan bin: Cell cycle organisation > cell cycle control > cyclin-dependent regulation > cyclin activities > cyclin (CYL1)
Species: Arabidopsis thaliana
Database: MapMan bin assignment (PLAZA 5.0)
Identifier: 13.1.1.1.10
Parent bin: Cell cycle organisation > cell cycle control > cyclin-dependent regulation > cyclin activities

Genes assigned to this bin (2):
- AT4G34090 (cyclin delta-3)
- AT2G23370 (cyclin delta-3)
